Organism: Phyllobacterium zundukense Tri-48 RCAM 03910, genome GCF_002764115.1 (Alphaproteobacteria); 5 of 6 orthologous groups of one pathway present.

- GlnA, Glutamine synthetase (COG0174; EC 6.3.1.2): BLM14_RS03150 (WP_099998048.1, 456 aa), BLM14_RS08760 (WP_099999015.1, 346 aa), BLM14_RS09490 (WP_099999137.1, 469 aa), BLM14_RS14500 (WP_100000044.1, 477 aa), BLM14_RS25140 (WP_100002757.1, 435 aa), BLM14_RS27695 (WP_100003260.1, 437 aa)
  L-glutamate + NH4(+) + ATP = L-glutamine + ADP + phosphate + H(+)
- GltB1, Glutamate synthase domain 1 (COG0067; EC 1.4.1.13): BLM14_RS02955 (WP_100001000.1, 1572 aa), BLM14_RS25155 (WP_100002927.1, 298 aa)
  2 L-glutamate + NADP(+) = L-glutamine + 2-oxoglutarate + NADPH + H(+)
- GltB2, Glutamate synthase domain 2 (COG0069; EC 1.4.1.13): BLM14_RS02955 (WP_100001000.1, 1572 aa), BLM14_RS25145 (WP_100002759.1, 442 aa)
  2 L-glutamate + NADP(+) = L-glutamine + 2-oxoglutarate + NADPH + H(+)
- GltB3, Glutamate synthase domain 3 (COG0070; EC 1.4.1.13): BLM14_RS02955 (WP_100001000.1, 1572 aa), BLM14_RS25150 (WP_100002761.1, 228 aa)
  2 L-glutamate + NADP(+) = L-glutamine + 2-oxoglutarate + NADPH + H(+)
- GltD, NADPH-dependent glutamate synthase small chain (COG0493; EC 1.4.1.13): BLM14_RS02960 (WP_099998016.1, 484 aa), BLM14_RS08000 (WP_099998886.1, 681 aa), BLM14_RS18140 (WP_100000671.1, 485 aa)
  2 L-glutamate + NADP(+) = L-glutamine + 2-oxoglutarate + NADPH + H(+)
Not found in this genome: GdhA (COG0334)

Pathway or system: Glutamine biosynthesis.
